Tetrahydrofolate biosynthesis in Anaeroplasma bactoclasticum

Class: Cofactor biosynthesis. Proteins placed by automatic annotation (unreviewed entries).

Other members. Genes: EI71_00981 (A0A397RWE3)
